Tcf21
Organism: Rattus norvegicus (translated from human by orthology)
Identifier: F7F049

Regulation collected from pathway and interaction resources:
- Sox9 (Transcription factor SOX-9) induces transcription of Tcf21 [ExTRI, NTNU.Curated; PMID 21637323]
- Binding partners, no direction known: Aplp1 [HPRD, SPIKE; PMID 16169070]; Lmo4 [HPRD, SPIKE; PMID 15231748]; Tcf12 [HINT, HuRI, Lit-BM-17, MPPI; PMID 10601570, 21771727]; Tcf3 [HPRD, Lit-BM-17; PMID 11591653, 21771727]